Nitrate reduction (assimilation) in Spirosoma endophyticum

Class: Nitrogen metabolism. Proteins placed by automatic annotation (unreviewed entries).

Other members. Genes: SAMN05216167_10390 (A0A1I1P312)
